Organism: Eragrostis curvula
Source: MapMan bin assignment (PLAZA 5.0)

Genes assigned to this bin (6):
EJB05_32910, EJB05_36344, EJB05_36399, EJB05_24241, EJB05_47494, EJB05_09606

MapMan bin: Cellular respiration > glycolysis > methylglyoxal degradation > lactoyl-glutathione lyase (GLX1)
Identifier: 2.1.2.1
Parent bin: Cellular respiration > glycolysis > methylglyoxal degradation
